Pathway: Toll-like receptor signaling pathway - Scleropages formosus (Asian bonytongue)
KEGG pathway sfm04620
Organism: Scleropages formosus (Asian bonytongue) (Eukaryotes > Animals > Fishes > other Teleostei)
Genes are placed on KEGG's reference pathway by orthology. The organism may not use every step.
Class: Organismal Systems > Immune system

Specific families of pattern recognition receptors are responsible for detecting microbial pathogens and generating innate immune responses. Toll-like receptors (TLRs) are membrane-bound receptors identified as homologs of Toll in Drosophila. Mammalian TLRs are expressed on innate immune cells, such as macrophages and dendritic cells, and respond to the membrane components of Gram-positive or Gram-negative bacteria. Pathogen recognition by TLRs provokes rapid activation of innate immunity by inducing production of proinflammatory cytokines and upregulation of costimulatory molecules. TLR signaling pathways are separated into two groups: a MyD88-dependent pathway that leads to the production of proinflammatory cytokines with quick activation of NF-{kappa}B and MAPK, and a MyD88-independent pathway associated with the induction of IFN-beta and IFN-inducible genes, and maturation of dendritic cells with slow activation of NF-{kappa}B and MAPK.

## Interactions and regulation (reference wiring, genes placed by orthology)
Key: -> activation, -| inhibition, => induced expression, =| repressed expression, --- binding, -+- dissociation, ..> indirect effect, -/- lost interaction, ... state change.
tlr18 -> rac1/108933523 [RAC1]; the complex of myd88 + tollip
rac1/108933523 [RAC1] -> pik3cb group (pik3cb, pik3cd, pik3ca, pik3r1, 108921677 [PIK3CA_B_D], 108923074 [PIK3CA_B_D], 108930594 [PIK3R1_2_3], 108935188 [PIK3R1_2_3], 108935510 [PIK3R1_2_3], 108938124 [PIK3R1_2_3])
pik3cb group -> akt1 group (akt1, akt2, akt3a, 108921701 [AKT]) (indirect effect)
akt1 group -> nfkb1/rela/108930913 [NFKB1] (indirect effect)
nfkb1/rela/108930913 [NFKB1] => tnfa; il1b/108940319 [IL1B]/114909774 [IL1B]; il6; il12bb/il12ba/il12b2; cxcl13 group (cxcl13, 108921001 [IL8], 108925900 [IL8], 108925901 [IL8], 108933681 [IL8]); 108928509 [CCL3]
108936364 [TLR6]/108936365 [TLR6] --- tlr18
myd88 -> fadd; the complex of irak1 + irak4
fadd -> casp8 group (casp8, casp10, 108918555 [CASP8], 108932283 [CASP8])
the complex of irak1 + irak4 -> traf6/108934700 [TRAF6]
traf6/108934700 [TRAF6] -> map3k7
map3k7 -> ikbkb; map2k3 group (map2k3, map2k6, 108941534 [MAP2K3], 108922496 [MAP2K6]); map2k7/108940146 [MAP2K4]/114909201 [MAP2K4] (phosphorylation)
ikbkb phosphorylates nfkbiab/108923979 [NFKBIA]
nfkbiab/108923979 [NFKBIA] -| nfkb1/rela/108930913 [NFKB1]
map2k7/108940146 [MAP2K4]/114909201 [MAP2K4] phosphorylates mapk8a group (mapk8a, mapk8b, mapk10, mapk9, 108934371 [JNK])
mapk8a group phosphorylates fosab group (fosab, jun, 108930709 [FOS], 108936678 [FOS], 108936694 [FOS], 108923530 [JUN], 114911311 [JUN])
fosab group => tnfa; il1b/108940319 [IL1B]/114909774 [IL1B]; il6; il12bb/il12ba/il12b2; cxcl13 group; 108928509 [CCL3]
map2k3 group phosphorylates mapk13 group (mapk13, mapk11, mapk12a, 108938227 [P38], 108939429 [P38])
mapk13 group -> fosab group
myd88 -> traf6/108934700 [TRAF6]
tab1 --- tab2; map3k7
the complex of ikbkb + chuk + ikbkg/108939062 [IKBKG] -> nfkb1/108930913 [NFKB1]
tlr5 -> myd88
ripk1l/ripk1 -| traf6/108934700 [TRAF6]
map3k8/108937580 [MAP3K8] -| nfkb1/108930913 [NFKB1]
map3k8/108937580 [MAP3K8] phosphorylates map2k1/map2k2a/map2k2
map2k1/map2k2a/map2k2 phosphorylates mapk1/mapk3/108933025 [ERK]
mapk1/mapk3/108933025 [ERK] -> fosab group
tlr9 -> myd88
myd88 -> irak1
tlr3 -> ticam1
ticam1 -> traf3; the complex of traf6/108934700 [TRAF6] + ripk1l/ripk1
the complex of traf6/108934700 [TRAF6] + ripk1l/ripk1 -> map3k7
traf3 -> the complex of tbk1 + ikbke
the complex of tbk1 + ikbke -> irf7; irf3 (phosphorylation)
irf7 => 108924755 [IFNA]/114911089 [IFNA]
irf3 => cd40/108922332 [TNFRSF5]; cd86; 108925049 [CXCL11]; cxcl-c13b/108925004 [CXCL9]
tlr7 --- myd88
irak4 --- traf6/108934700 [TRAF6]
irak4 -> irak1 (phosphorylation)
irak1 -> irf7 (phosphorylation)
traf6/108934700 [TRAF6] -> irf7 (phosphorylation)
chuk phosphorylates irf7
108924755 [IFNA]/114911089 [IFNA] -> crfb2/108929004 [IFNAR1]
crfb2/108929004 [IFNAR1] -> jak1/108935121 [JAK1]; tyk2
tyk2 -> the complex of irf9 + stat2 + 108924273 [STAT1]/108929360 [STAT1]
the complex of irf9 + stat2 + 108924273 [STAT1]/108929360 [STAT1] => 108925049 [CXCL11]
jak1/108935121 [JAK1] -> the complex of irf9 + stat2 + 108924273 [STAT1]/108929360 [STAT1]
108924273 [STAT1]/108929360 [STAT1] => cxcl-c13b/108925004 [CXCL9]

## Genes
108921677: phosphatidylinositol 4,5-bisphosphate 3-kinase catalytic subunit alpha isoform [K00922; EC 2.7.1.153]
108923074: phosphatidylinositol 4,5-bisphosphate 3-kinase catalytic subunit alpha isoform-like isoform X1 [K00922; EC 2.7.1.153]
pik3cb (108932407): phosphatidylinositol 4,5-bisphosphate 3-kinase catalytic subunit beta isoform [K00922; EC 2.7.1.153]
pik3cd (108933929): phosphatidylinositol 4,5-bisphosphate 3-kinase catalytic subunit delta isoform isoform X1 [K00922; EC 2.7.1.153]
pik3ca (108937366): phosphatidylinositol 4,5-bisphosphate 3-kinase catalytic subunit alpha isoform [K00922; EC 2.7.1.153]
108930421: cathepsin K-like [K01371; EC 3.4.22.38]
ctsk (108941878): cathepsin K-like [K01371; EC 3.4.22.38]
fadd (108941100): FAS-associated death domain protein [K02373]
nfkb1 (108920826): nuclear factor NF-kappa-B p105 subunit [K02580]
108930913: nuclear factor NF-kappa-B p105 subunit [K02580]
pik3r1 (108929926): phosphatidylinositol 3-kinase regulatory subunit alpha isoform X1 [K02649]
108930594: phosphatidylinositol 3-kinase regulatory subunit gamma isoform X1 [K02649]
108935188: phosphatidylinositol 3-kinase regulatory subunit gamma-like isoform X1 [K02649]
108935510: phosphatidylinositol 3-kinase regulatory subunit gamma isoform X2 [K02649]
108938124: phosphatidylinositol 3-kinase regulatory subunit alpha-like isoform X1 [K02649]
ripk1l (108937518): receptor-interacting serine\/threonine-protein kinase 1-like [K02861; EC 2.7.11.1]
ripk1 (108939327): receptor-interacting serine/threonine-protein kinase 1 [K02861; EC 2.7.11.1]
tnfa (108935614): tumor necrosis factor-like [K03156]
108922332: tumor necrosis factor receptor superfamily member 5-like [K03160]
cd40 (108939243): tumor necrosis factor receptor superfamily member 5-like isoform X2 [K03160]
traf3 (108919645): TNF receptor-associated factor 3 [K03174]
108934700: TNF receptor-associated factor 6-like isoform X1 [K03175; EC 2.3.2.27]
traf6 (108942315): TNF receptor-associated factor 6 [K03175; EC 2.3.2.27]
map2k1 (108926724): dual specificity mitogen-activated protein kinase kinase 1 isoform X1 [K04368; EC 2.7.12.2]
map2k2a (108919814): dual specificity mitogen-activated protein kinase kinase 2 [K04369; EC 2.7.12.2]
map2k2 (108921692): dual specificity mitogen-activated protein kinase kinase 2 isoform X1 [K04369; EC 2.7.12.2]
mapk1 (108920146): mitogen-activated protein kinase 1 [K04371; EC 2.7.11.24]
108933025: mitogen-activated protein kinase 1 [K04371; EC 2.7.11.24]
mapk3 (108941664): mitogen-activated protein kinase 1-like [K04371; EC 2.7.11.24]
fosab (108930699): proto-oncogene c-Fos [K04379]
108930709: proto-oncogene c-Fos-like [K04379]
108936678: proto-oncogene c-Fos-like [K04379]
108936694: proto-oncogene c-Fos-like [K04379]
108933523: ras-related C3 botulinum toxin substrate 1 [K04392]
rac1 (108940105): ras-related C3 botulinum toxin substrate 1 isoform X1 [K04392]
casp8 (108918550): caspase-8-like [K04398; EC 3.4.22.61]
108918555: caspase-8-like [K04398; EC 3.4.22.61]
casp10 (108920617): caspase-8-like isoform X1 [K04398; EC 3.4.22.61]
casp8 (108920619): caspase-8 isoform X1 [K04398; EC 3.4.22.61]
108932283: caspase-8-like [K04398; EC 3.4.22.61]
tab1 (108928827): TAK1-binding protein 1 [K04403]
tab2 (108929403): TAK1-binding protein 2 [K04404]
map3k8 (108927787): mitogen-activated protein kinase kinase kinase 8 isoform X2 [K04415; EC 2.7.11.25]
108937580: mitogen-activated protein kinase kinase kinase 8-like [K04415; EC 2.7.11.25]
map3k7 (108929345): mitogen-activated protein kinase kinase kinase 7 isoform X1 [K04427; EC 2.7.11.25]
108940146: dual specificity mitogen-activated protein kinase kinase 4 isoform X1 [K04430; EC 2.7.12.2]
114909201: dual specificity mitogen-activated protein kinase kinase 4 isoform X1 [K04430; EC 2.7.12.2]
map2k7 (108939797): dual specificity mitogen-activated protein kinase kinase 7 isoform X1 [K04431; EC 2.7.12.2]
map2k3 (108923933): dual specificity mitogen-activated protein kinase kinase 3 [K04432; EC 2.7.12.2]
108941534: dual specificity mitogen-activated protein kinase kinase 6-like isoform X1 [K04432; EC 2.7.12.2]
108922496: dual specificity mitogen-activated protein kinase kinase 6-like [K04433; EC 2.7.12.2]
map2k6 (108924851): dual specificity mitogen-activated protein kinase kinase 6 [K04433; EC 2.7.12.2]
mapk8a (108918109): mitogen-activated protein kinase 8 isoform X1 [K04440; EC 2.7.11.24]
mapk8b (108918907): mitogen-activated protein kinase 8B isoform X1 [K04440; EC 2.7.11.24]
108934371: mitogen-activated protein kinase 9-like isoform X1 [K04440; EC 2.7.11.24]
mapk10 (108935733): mitogen-activated protein kinase 10 isoform X1 [K04440; EC 2.7.11.24]
mapk9 (108936860): mitogen-activated protein kinase 9-like isoform X1 [K04440; EC 2.7.11.24]
mapk13 (108928253): mitogen-activated protein kinase 13-like [K04441; EC 2.7.11.24]
mapk11 (108931109): mitogen-activated protein kinase 11 [K04441; EC 2.7.11.24]
mapk12a (108931124): mitogen-activated protein kinase 12-like isoform X1 [K04441; EC 2.7.11.24]
108938227: mitogen-activated protein kinase 14A isoform X1 [K04441; EC 2.7.11.24]
108939429: mitogen-activated protein kinase 14A-like [K04441; EC 2.7.11.24]
108923530: transcription factor AP-1 [K04448]
jun (108935116): transcription factor AP-1 [K04448]
114911311: transcription factor AP-1 [K04448]
akt1 (108919646): RAC-alpha serine/threonine-protein kinase [K04456; EC 2.7.11.1]
108921701: RAC-beta serine\/threonine-protein kinase [K04456; EC 2.7.11.1]
akt2 (108927252): RAC-beta serine\/threonine-protein kinase-like [K04456; EC 2.7.11.1]
akt3a (108932833): RAC-gamma serine/threonine-protein kinase [K04456; EC 2.7.11.1]
chuk (108933554): inhibitor of nuclear factor kappa-B kinase subunit alpha [K04467; EC 2.7.11.10]
il1b (108932396): interleukin-1 beta [K04519]
108940319: interleukin-1 beta-like [K04519]
114909774: LOW QUALITY PROTEIN: interleukin-1 beta-like [K04519]
irf9 (108927799): interferon regulatory factor 9 isoform X1 [K04693]
myd88 (108934019): myeloid differentiation primary response protein MyD88 [K04729]
irak1 (108934844): interleukin-1 receptor-associated kinase 1 [K04730; EC 2.7.11.1]
irak4 (108931599): interleukin-1 receptor-associated kinase 4 [K04733; EC 2.7.11.1]
nfkbiab (108919418): NF-kappa-B inhibitor alpha [K04734]
108923979: NF-kappa-B inhibitor alpha-like [K04734]
rela (108934391): transcription factor p65 [K04735]
108929004: interferon receptor 1 [K05130]
crfb2 (108922254): interferon receptor 2 [K05131]
bpifcl (108930444): lipopolysaccharide-binding protein [K05399]
tlr3 (108924320): toll-like receptor 3 [K05401]
tollip (108941279): toll-interacting protein [K05402]
tlr7 (108920458): toll-like receptor 7 [K05404]
il6 (108933304): interleukin-6 [K05405]
108928509: C-C motif chemokine 3-like [K05408]
tbk1 (108931981): serine/threonine-protein kinase TBK1 [K05410; EC 2.7.11.10]
irf3 (108925144): interferon regulatory factor 3 [K05411]
cd86 (108932098): T-lymphocyte activation antigen CD86 isoform X1 [K05413]
108924755: interferon alpha-6-like [K05414]
114911089: interferon beta-like [K05414]
cxcl-c13b (108918076): growth-regulated alpha protein-like [K05416]
108925004: C-X-C motif chemokine 11-1-like [K05416]
il12bb (108934271): interleukin-12 subunit beta-like [K05425]
il12ba (108936842): interleukin-12 subunit beta isoform X1 [K05425]
il12b2 (108938524): interleukin-12 subunit beta-like [K05425]
ticam1 (108938967): toll-like receptor adapter molecule 1 [K05842]
ikbkb (108920198): inhibitor of nuclear factor kappa-B kinase subunit beta [K07209; EC 2.7.11.10]
ikbkg (108918214): NF-kappa-B essential modulator-like isoform X1 [K07210]
108939062: NF-kappa-B essential modulator-like isoform X1 [K07210]
ikbke (108938249): inhibitor of nuclear factor kappa-B kinase subunit epsilon isoform X1 [K07211; EC 2.7.11.10]
irf7 (108942108): interferon regulatory factor 7 [K09447]
108921001: interleukin-8-like [K10030]
108925900: interleukin-8-like [K10030]
108925901: interleukin-8-like [K10030]
108933681: interleukin-8-like [K10030]
cxcl13 (108938538): alveolar macrophage chemotactic factor-like [K10030]
tlr18 (108926796): toll-like receptor 2 [K10159]
tlr9 (108925592): toll-like receptor 9 isoform X1 [K10161]
tlr5 (108929385): toll-like receptor 5 [K10168]
108936364: toll-like receptor 6 [K10169]
108936365: toll-like receptor 6 [K10169]
108935121: tyrosine-protein kinase JAK1-like [K11217; EC 2.7.10.2]
jak1 (108935468): tyrosine-protein kinase JAK1 isoform X1 [K11217; EC 2.7.10.2]
tyk2 (108935860): non-receptor tyrosine-protein kinase TYK2 [K11219; EC 2.7.10.2]
108924273: signal transducer and activator of transcription 1 [K11220]
108929360: signal transducer and activator of transcription 1 [K11220]
stat2 (108918442): signal transducer and activator of transcription 2 [K11221]
108925049: C-X-C motif chemokine 11-like [K12672]
